Pathway: Selenocompound metabolism - Flavisolibacter tropicus
KEGG pathway fla00450
Organism: Flavisolibacter tropicus (Prokaryotes > Bacteria > Bacteroidota > Flavisolibacter)
Genes are placed on KEGG's reference pathway by orthology. The organism may not use every step.
Class: Metabolism > Metabolism of other amino acids

[Reactions]
- L-Selenocysteine => L-Alanine + Hydrogen selenide. L-Selenocysteine + Reduced acceptor <=> Hydrogen selenide + L-Alanine + Acceptor (R03599, EC 4.4.1.16). Catalysed by cysteine desulfurase / selenocysteine lyase: SY85_04905.
- Hydrogen selenide => Selenophosphoric acid. ATP + Hydrogen selenide + H2O <=> AMP + Selenophosphoric acid + Orthophosphate (R03595, EC 2.7.9.3). Catalysed by selenide, water dikinase: SY85_15915.
- Selenate => Adenylyl selenate. ATP + Selenate <=> Diphosphate + Adenylyl selenate (R04929, EC 2.7.7.4). Catalysed by sulfate adenylyltransferase subunit 1: SY85_11130; sulfate adenylyltransferase subunit 2: SY85_11140.
- Se-Methyl-L-selenocysteine => Methaneselenol. Se-Methyl-L-selenocysteine + H2O <=> Pyruvate + Ammonia + Methaneselenol (R09366, EC 4.4.1.1). Catalysed by cystathionine gamma-lyase: SY85_12405.
- L-Selenocystathionine => Selenohomocysteine. L-Selenocystathionine + H2O <=> Selenohomocysteine + Ammonia + Pyruvate (R04941, EC 4.4.1.13). Catalysed by cysteine-S-conjugate beta-lyase: SY85_19795.
- Selenohomocysteine => L-Selenomethionine. Selenohomocysteine + 5-Methyltetrahydropteroyltri-L-glutamate <=> L-Selenomethionine + Tetrahydropteroyltri-L-glutamate (R09365, EC 2.1.1.13). Catalysed by 5-methyltetrahydrofolate--homocysteine methyltransferase: SY85_13240.
- L-Selenomethionine => Methaneselenol. L-Selenomethionine + H2O <=> Methaneselenol + Ammonia + 2-Oxobutanoate (R04770, EC 4.4.1.1). Catalysed by cystathionine gamma-lyase: SY85_12405.
- L-Selenomethionine => Selenomethionyl-tRNA(Met). ATP + L-Selenomethionine + tRNA(Met) <=> AMP + Diphosphate + Selenomethionyl-tRNA(Met) (R04773, EC 6.1.1.10). Catalysed by methionyl-tRNA synthetase: SY85_08500.
- Selenite => Hydrogen selenide. Hydrogen selenide + 3 NADP+ + 3 H2O <=> Selenite + 3 NADPH + 5 H+ (R03596, EC 1.8.1.9). Catalysed by thioredoxin reductase (NADPH): SY85_01180.
- Methylselenic acid => Methaneselenol. 2 NADPH + 2 H+ + Methylselenic acid <=> 2 NADP+ + 2 H2O + Methaneselenol (R09372, EC 1.8.1.9). Catalysed by thioredoxin reductase (NADPH): SY85_01180.
